L-serine biosynthesis in Microbacterium mangrovi

Class: Amino-acid biosynthesis. Proteins placed by automatic annotation (unreviewed entries).

Sub-pathway: L-serine from 3-phospho-D-glycerate
Step 1 of 3: phosphoglycerate dehydrogenase (EC 1.1.1.95); 2-oxoglutarate reductase (EC 1.1.1.399). Genes: LK09_11675 (A0A0B2A1S1)
  (2R)-3-phosphoglycerate + NAD(+) = 3-phosphooxypyruvate + NADH + H(+) [RHEA:12641]
  (R)-2-hydroxyglutarate + NAD(+) = 2-oxoglutarate + NADH + H(+) [RHEA:49612]
Step 2 of 3: phosphoserine transaminase (EC 2.6.1.52). Genes: LK09_06570 (A0A0B2AAK1)
  O-phospho-L-serine + 2-oxoglutarate = 3-phosphooxypyruvate + L-glutamate [RHEA:14329]
  4-(phosphooxy)-L-threonine + 2-oxoglutarate = (R)-3-hydroxy-2-oxo-4-phosphooxybutanoate + L-glutamate [RHEA:16573]
Step 3 of 3: phosphoserine phosphatase (EC 3.1.3.3). Genes: LK09_13355 (A0A0B2A5I4)
  O-phospho-L-serine + H2O = L-serine + phosphate [RHEA:21208]
  O-phospho-D-serine + H2O = D-serine + phosphate [RHEA:24873]
